One subsystem of Gut microbiome atlas model msp_1305, a genome-scale metabolic model of unclassified Lachnoclostridium (metagenomic species pangenome msp_1305): 4 reactions.
The model file names no subsystems; reactions are grouped by the subsystem or pathway that their identifiers have in BiGG, VMH, KEGG or MetaCyc, so a group may be only a fragment of its pathway.

- H2O + Carnosine <-> beta-Alanine + L-Histidine in the cytosol. Nalpha-(beta-alanyl)-L-histidine hydrolase (EC 3.4.13.3, 3.4.13.20), no gene assigned.
- H2O + Anserine <-> beta-Alanine + 1-Methylhistidine in the cytosol. beta-Alanyl-N(pai)-methyl-L-histidine hydrolase (EC 3.4.13.5, 3.4.13.20), no gene assigned.
- H2O + 4-Imidazolone-5-propanoate -> N-Formimino-L-glutamate in the cytosol. 4-imidazolone-5-propanoate amidohydrolase (EC 3.5.2.7), no gene assigned.
- 2-Oxoglutarate + L-histidinol-phosphate <-> L-Glutamate + imidazole acetol-phosphate in the cytosol. 5-Amino-2-oxopentanoate:2-oxoglutarate aminotransferase (EC 2.6.1.9), no gene assigned.

Subsystem: Histidine metabolism